A KEGG organism pathway
Organism: Agromyces larvae (Prokaryotes > Bacteria > Actinomycetota > Agromyces)
Projected from a reference pathway through KEGG orthologs, so not all of it need apply to this organism.

[Genes]
MTO99_09905: beta-N-acetylhexosaminidase [K12373; EC 3.2.1.52]
MTO99_16255: beta-N-acetylhexosaminidase [K12373; EC 3.2.1.52]
MTO99_16570: family 20 glycosylhydrolase [K12373; EC 3.2.1.52]
MTO99_03335: glycoside hydrolase family 2 protein [K01192; EC 3.2.1.25]
MTO99_12680: glycoside hydrolase family 2 protein [K01192; EC 3.2.1.25]
MTO99_00060: glycoside hydrolase family 95 protein [K15923; EC 3.2.1.51]

This pathway is Other glycan degradation - Agromyces larvae.
KEGG pathway alav00511
Class: Metabolism > Glycan biosynthesis and metabolism
